Organism: Oryza meridionalis
Source: PlantRegMap
Method: promoter scan with the factor's binding motif, no further support

Genes with the motif in their promoter (246):
OMERI04G24400 OMERI03G29270 OMERI11G11840 OMERI06G27100 NCRNA_479 OMERI07G04470 OMERI04G09220 OMERI02G22060 NCRNA_408 OMERI08G00020 OMERI04G21830 OMERI11G15880 OMERI02G31920 OMERI03G27060 OMERI11G15750 NCRNA_6675 OMERI01G13200 TRNA_369 TRNA_501 NCRNA_1674 OMERI04G22230 OMERI02G24960 OMERI03G02850 OMERI12G12480 OMERI08G12550
OMERI11G08600 OMERI03G02540 TRNA_103 OMERI03G13080 NCRNA_1064 OMERI04G18080 OMERI09G06230 OMERI03G21210 OMERI05G22250 OMERI02G21140 OMERI07G19240 OMERI01G42290 OMERI08G14770 OMERI11G07520 OMERI05G04470 OMERI03G02900 OMERI08G13460 OMERI01G41030 OMERI11G10620 OMERI06G08500 OMERI08G00140 OMERI01G07530 OMERI03G10850 NCRNA_2060 OMERI01G16070
OMERI06G22430 OMERI09G00860 NCRNA_873 TRNA_424 OMERI08G01800 OMERI02G30290 OMERI03G27090 OMERI01G26030 OMERI05G18140 OMERI03G23700 OMERI06G01250 OMERI03G03650 OMERI04G09350 TRNA_118 OMERI08G04580 OMERI02G18210 OMERI01G41610 OMERI03G14370 OMERI08G00480 OMERI03G26090 OMERI03G28980 OMERI12G03900 OMERI01G28950 NCRNA_227 OMERI12G02130
OMERI10G02980 OMERI06G12060 OMERI09G01890 OMERI01G30180 OMERI02G01210 OMERI04G09920 OMERI08G09240 OMERI09G02450 OMERI03G10680 OMERI05G12160 OMERI01G20440 OMERI05G21650 OMERI07G11980 OMERI01G23330 OMERI03G18190 OMERI06G03600 OMERI07G07800 OMERI02G10990 OMERI09G01100 OMERI01G42380 OMERI07G19360 OMERI10G06480 OMERI10G15060 OMERI07G06730 OMERI03G09480
OMERI08G08560 OMERI09G01120 OMERI01G38740 OMERI03G15970 OMERI08G03690 OMERI11G02670 OMERI08G10620 OMERI03G07930 OMERI07G07660 OMERI02G08180 OMERI03G34920 OMERI03G31740 OMERI03G32300 TRNA_115 OMERI02G00780 OMERI11G04540 OMERI03G35800 OMERI03G33730 OMERI01G22210 OMERI07G15240 OMERI01G39760 OMERI02G30530 OMERI01G03350 OMERI06G14020 OMERI06G26660
OMERI02G10470 OMERI08G16470 OMERI01G31430 OMERI01G41050 OMERI03G32210 OMERI12G02050 OMERI08G13370 OMERI02G19570 OMERI05G12180 OMERI06G02570 OMERI02G19460 OMERI02G30750 OMERI06G20100 OMERI08G15350 OMERI03G28310 OMERI02G04240 OMERI03G33370 OMERI09G10190 OMERI04G23150 NCRNA_1731 OMERI06G14810 OMERI09G09550 OMERI06G25970 OMERI01G31310 OMERI06G25580
OMERI08G01580 NCRNA_2068 OMERI06G10020 OMERI03G04330 OMERI11G04010 OMERI06G22250 OMERI01G33570 OMERI11G15100 OMERI01G40050 OMERI07G18760 OMERI06G22450 OMERI03G03870 OMERI12G01760 OMERI09G07490 OMERI01G16350 OMERI06G06210 NCRNA_1226 TRNA_276 OMERI07G18330 OMERI01G41560 OMERI03G15990 OMERI05G21760 OMERI07G04010 OMERI07G19250 OMERI08G13430
OMERI06G06240 OMERI07G12360 OMERI01G36830 OMERI11G17920 OMERI09G10420 OMERI01G41000 OMERI02G28590 OMERI11G15720 TRNA_423 OMERI02G31320 OMERI02G27680 OMERI07G04870 OMERI03G17640 OMERI02G34430 OMERI06G10450 OMERI03G11880 OMERI02G02380 OMERI09G10200 OMERI09G10360 OMERI06G17520 NCRNA_6897 OMERI01G40820 TRNA_19 OMERI02G28300 OMERI06G22630
OMERI07G07460 OMERI07G10320 OMERI07G09730 OMERI06G19630 OMERI06G27110 OMERI11G10480 OMERI01G40470 OMERI09G14270 OMERI01G22060 OMERI03G17920 OMERI07G21880 OMERI06G18390 OMERI02G16070 OMERI04G05650 OMERI04G22440 OMERI02G29330 OMERI01G30670 OMERI05G14790 OMERI11G13920 OMERI02G15150 TRNA_263 OMERI03G34220 OMERI01G16440 OMERI03G08390 OMERI03G34020
OMERI05G20290 OMERI10G06110 TRNA_117 OMERI05G18040 OMERI08G15420 TRNA_399 TRNA_166 OMERI06G15210 NCRNA_88 OMERI02G25780 OMERI07G11790 OMERI01G35460 OMERI03G27670 OMERI10G15180 OMERI01G09040 OMERI03G31730 OMERI11G06250 NCRNA_539 OMERI10G07530 OMERI02G22810 OMERI03G37050

Regulon: OMERI07G23240 targets
